L-valine biosynthesis in Paraburkholderia pallida

Class: Amino-acid biosynthesis. Proteins placed by automatic annotation (unreviewed entries).

Sub-pathway: L-valine from pyruvate
Step 1 of 4: acetolactate synthase (EC 2.2.1.6). Genes: ilvN (E1956_13330, A0A4P7CWV9), ilvB (E1956_22150, A0A4P7CX16), ilvB (E1956_15720, A0A4P7D2E9), E1956_13335 (A0A4V1AZA9)
  2 pyruvate + H(+) = (2S)-2-acetolactate + CO2 [RHEA:25249]
Step 2 of 4: ketol-acid reductoisomerase (NADP(+)) (EC 1.1.1.86); ketol-acid reductoisomerase [NAD(P)(+)] (EC 1.1.1.383). Genes: ilvC (E1956_13325, A0A4P7CV50)
  (2R)-2,3-dihydroxy-3-methylbutanoate + NADP(+) = (2S)-2-acetolactate + NADPH + H(+) [RHEA:22068]
  (2R,3R)-2,3-dihydroxy-3-methylpentanoate + NADP(+) = (S)-2-ethyl-2-hydroxy-3-oxobutanoate + NADPH + H(+) [RHEA:13493]
Step 3 of 4: dihydroxy-acid dehydratase (EC 4.2.1.9). Genes: ilvD (E1956_14555, A0A4P7CQW4), ilvD (E1956_39180, A0A4P7D6S7)
  (2R,3R)-2,3-dihydroxy-3-methylpentanoate = (S)-3-methyl-2-oxopentanoate + H2O [RHEA:27694]
  (2R)-2,3-dihydroxy-3-methylbutanoate = 3-methyl-2-oxobutanoate + H2O [RHEA:24809]
Step 4 of 4: branched-chain-amino-acid transaminase (EC 2.6.1.42). Genes: E1956_20945 (A0A4P7CU84)
  L-valine + 2-oxoglutarate = 3-methyl-2-oxobutanoate + L-glutamate [RHEA:24813]
  L-isoleucine + 2-oxoglutarate = (S)-3-methyl-2-oxopentanoate + L-glutamate [RHEA:24801]
  L-leucine + 2-oxoglutarate = 4-methyl-2-oxopentanoate + L-glutamate [RHEA:18321]
